Organism: Chenopodium quinoa
Source: MapMan bin assignment (MapMan store resource 546)

Transcription (4):
aur62003538-ra aur62017852-ra aur62014975-ra aur62030665-ra

Post-transcriptional modification (28):
aur62011815-ra, aur62013370-ra, aur62021844-ra, aur62020969-ra, aur62011121-ra, aur62000198-ra, aur62031396-ra, aur62021142-ra, aur62002759-ra, aur62027298-ra, aur62034103-ra, aur62005026-ra, aur62033365-ra, aur62012809-ra, aur62029640-ra, aur62021333-ra, aur62007631-ra, aur62024659-ra, aur62000941-ra, aur62032690-ra, aur62024655-ra, aur62035735-ra, aur62014308-ra, aur62011811-ra, aur62004116-ra,
aur62001800-ra, aur62014125-ra, aur62033248-ra

Processing factor (3):
aur62043501-ra, aur62025613-ra, aur62001402-ra

Processing factor (6):
aur62001117-ra, aur62016559-ra, aur62022117-ra, aur62026558-ra, aur62035029-ra, aur62039423-ra

Processing factor (1):
aur62021325-ra

RNA helicase (2):
aur62040037-ra, aur62043152-ra

RNA endonuclease (2):
aur62022636-ra, aur62004429-ra

ITS1 removal (7):
aur62010278-ra, aur62010616-ra, aur62015117-ra, aur62017259-ra, aur62017579-ra, aur62039111-ra, aur62044681-ra

ITS2 removal (9):
aur62015585-ra, aur62016163-ra, aur62008313-ra, aur62000209-ra, aur62035077-ra, aur62022932-ra, aur62006555-ra, aur62021784-ra, aur62012293-ra

MapMan bin: Protein biosynthesis > ribosome biogenesis > rRNA biosynthesis
Identifier: 17.1.1
Parent bin: Protein biosynthesis > ribosome biogenesis
Child terms with annotated genes: Protein biosynthesis > ribosome biogenesis > rRNA biosynthesis > rRNA transcription (4); Protein biosynthesis > ribosome biogenesis > rRNA biosynthesis > post-transcriptional rRNA modification (28); Protein biosynthesis > ribosome biogenesis > rRNA biosynthesis > rRNA processing factor (APUM23) (3); Protein biosynthesis > ribosome biogenesis > rRNA biosynthesis > rRNA processing factor (IRP1) (6); Protein biosynthesis > ribosome biogenesis > rRNA biosynthesis > rRNA processing factor (RRP1) (1); Protein biosynthesis > ribosome biogenesis > rRNA biosynthesis > RNA helicase (ROK1) (2); Protein biosynthesis > ribosome biogenesis > rRNA biosynthesis > RNA endonuclease (FCF1) (2); Protein biosynthesis > ribosome biogenesis > rRNA biosynthesis > ITS1 rRNA removal (7); Protein biosynthesis > ribosome biogenesis > rRNA biosynthesis > ITS2 rRNA removal (9)
